EMBL GEMs Polaribacter atrinae KACC 17473: Pyrimidine metabolism
Organism: Polaribacter atrinae KACC 17473
4 reactions and 3 genes.
The model file names no subsystems; reactions are grouped by the subsystem or pathway that their identifiers have in BiGG, VMH, KEGG or MetaCyc, so a group may be only a fragment of its pathway.

1. DCMP deaminase, EC 3.5.4.12
   DCMP + H+ + H2O <-> DUMP + Ammonium  (cytosol)
   Genes: WP_068447937.1

2. ITP:cytidine 5'-phosphotransferase, EC 2.7.1.48
   Cytidine + ITP -> CMP + H+ + IDP  (cytosol)
   Genes: WP_068448596.1

3. Pyruvate kinase(5), EC 2.7.1.40
   H+ + IDP + Phosphoenolpyruvate -> ITP + Pyruvate  (cytosol)
   Genes: WP_068447712.1

4. Uridine kinase (ITP:Uridine), EC 2.7.1.48
   ITP + Uridine -> H+ + IDP + UMP  (cytosol)
   Genes: WP_068448596.1

Genes: WP_068447937.1, WP_068448596.1, WP_068447712.1